# Galactose metabolism - Treponema succinifaciens
KEGG pathway tsu00052
Organism: Treponema succinifaciens (Prokaryotes > Bacteria > Spirochaetota > Treponema)
Genes are placed on KEGG's reference pathway by orthology. The organism may not use every step.
Class: Metabolism > Carbohydrate metabolism

Galactose degradation, Leloir pathway, galactose => alpha-D-glucose-1P (module M00632, complete in this genome):
1. D-Galactose <=> alpha-D-Galactose (R10619, EC 5.1.3.3). Catalysed by aldose 1-epimerase: Tresu_1439.
2. alpha-D-Galactose => alpha-D-Galactose 1-phosphate. ATP + alpha-D-Galactose <=> ADP + alpha-D-Galactose 1-phosphate (R01092, EC 2.7.1.6). Catalysed by galactokinase: Tresu_0996, Tresu_1069.
3. alpha-D-Galactose 1-phosphate + UDP-glucose <=> UDP-alpha-D-galactose + D-Glucose 1-phosphate. UDP-glucose + alpha-D-Galactose 1-phosphate <=> D-Glucose 1-phosphate + UDP-alpha-D-galactose (R00955, EC 2.7.7.12). Catalysed by UDPglucose--hexose-1-phosphate uridylyltransferase: Tresu_1491.
4. UDP-alpha-D-galactose <=> UDP-glucose. UDP-glucose <=> UDP-alpha-D-galactose (R00291, EC 5.1.3.2). Catalysed by UDP-glucose 4-epimerase: Tresu_0912.

Further reactions:
- D-Tagatose 6-phosphate <=> D-Tagatose 1,6-bisphosphate. D-Tagatose 6-phosphate + ATP <=> D-Tagatose 1,6-bisphosphate + ADP (R03236, EC 2.7.1.11). Catalysed by 6-phosphofructokinase 1: Tresu_2204; ATP-dependent phosphofructokinase / diphosphate-dependent phosphofructokinase: Tresu_0342.
- D-Tagatose 6-phosphate <=> D-Tagatose 1,6-bisphosphate. CTP + D-Tagatose 6-phosphate <=> CDP + D-Tagatose 1,6-bisphosphate (R03237, EC 2.7.1.11). Catalysed by 6-phosphofructokinase 1: Tresu_2204.
- D-Tagatose 6-phosphate <=> D-Tagatose 1,6-bisphosphate. UTP + D-Tagatose 6-phosphate <=> UDP + D-Tagatose 1,6-bisphosphate (R03238, EC 2.7.1.11). Catalysed by 6-phosphofructokinase 1: Tresu_2204.
- D-Tagatose 6-phosphate <=> D-Tagatose 1,6-bisphosphate. ITP + D-Tagatose 6-phosphate <=> IDP + D-Tagatose 1,6-bisphosphate (R03239, EC 2.7.1.11). Catalysed by 6-phosphofructokinase 1: Tresu_2204.
- Lactose => alpha-D-Glucose + D-Galactose. Lactose + H2O <=> alpha-D-Glucose + D-Galactose (R01678, EC 3.2.1.23). Catalysed by beta-galactosidase: Tresu_1792, Tresu_2010.
- alpha-D-Glucose <=> alpha-D-Glucose 6-phosphate. ATP + alpha-D-Glucose <=> ADP + alpha-D-Glucose 6-phosphate (R01786, EC 2.7.1.1). Catalysed by hexokinase: Tresu_1557.
- Galactan => D-Galactose. Galactan + H2O <=> D-Galactose + Galactan (R01105, EC 3.2.1.23). Catalysed by beta-galactosidase: Tresu_1792, Tresu_2010; beta-galactosidase: Tresu_2193.
- Sucrose => D-Glucose + D-Fructose. Sucrose + H2O <=> D-Fructose + D-Glucose (R00801, EC 3.2.1.20, 3.2.1.26). Catalysed by alpha-glucosidase: Tresu_1374; beta-fructofuranosidase: Tresu_0933.
- Raffinose => Melibiose. Raffinose + H2O <=> Melibiose + D-Fructose (R02410, EC 3.2.1.26). Catalysed by beta-fructofuranosidase: Tresu_0933.
- Stachyose => D-Gal alpha 1->6D-Gal alpha 1->6D-Glucose. Stachyose + H2O <=> D-Gal alpha 1->6D-Gal alpha 1->6D-Glucose + D-Fructose (R03635, EC 3.2.1.26). Catalysed by beta-fructofuranosidase: Tresu_0933.
- D-Glucose 1-phosphate <=> alpha-D-Glucose 6-phosphate (R00959, EC 5.4.2.2). Catalysed by phosphoglucomutase: Tresu_2063, Tresu_2167.

Modules complete in this genome:
- Galactose degradation, Leloir pathway, galactose => alpha-D-glucose-1P (M00632)
- UDP-Gal biosynthesis, Gal => UDP-Gal (M00554)
